Pathway: Monobactam biosynthesis - Celeribacter indicus
KEGG pathway cid00261
Organism: Celeribacter indicus (Prokaryotes > Bacteria > Alphaproteobacteria > Celeribacter)
Derived from the reference map by orthology, which does not show that the pathway is active here.
Class: Metabolism > Biosynthesis of other secondary metabolites

Monobactams are beta-lactam antibiotics containing a monocyclic beta-lactam nucleus, which is structurally different from penicillin and cephalosporin core structures with another fused ring. This diagram shows biosynthesis of nocardicin A, a naturally occurring monobactam, via the pentapeptide formed by condensation of L-4-hydroxyphenylglycine (L-pHPG), L-arginine and L-serine. Other naturally occurring monobactams are also shown but the biosynthetic pathway is not yet fully characterized. Sulfazecin and other 3-aminomonobactamic acid derivatives are derived from serine or threonine, and tabtoxinine-beta-lactam is a phytotoxin. Aztreonam, a synthetic monobactam originally isolated as SQ 26,180 from Chromobacterium violaceum, is the first clinically used monobactam.

## Reactions
L-4-Hydroxyphenylglycine + L-Arginine + L-Serine => Nocardicin G. 5 ATP + 3 L-4-Hydroxyphenylglycine + L-Arginine + L-Serine + H2O <=> 5 AMP + 5 Diphosphate + Nocardicin G + L-4-Hydroxyphenylglycyl-L-arginine (R10880). Catalysed by MbtH protein: P73_3983.
L-Aspartate => 4-Phospho-L-aspartate. ATP + L-Aspartate <=> ADP + 4-Phospho-L-aspartate (R00480, EC 2.7.2.4). Catalysed by aspartate kinase: P73_0361, P73_1249.
Sulfate => Adenylyl sulfate. ATP + Sulfate <=> Diphosphate + Adenylyl sulfate (R00529, EC 2.7.7.4). Catalysed by sulfate adenylyltransferase: P73_3623.
Pyruvate + L-Aspartate 4-semialdehyde => (2S,4S)-4-Hydroxy-2,3,4,5-tetrahydrodipicolinate. L-Aspartate 4-semialdehyde + Pyruvate <=> (2S,4S)-4-Hydroxy-2,3,4,5-tetrahydrodipicolinate + H2O (R10147, EC 4.3.3.7). Catalysed by 4-hydroxy-tetrahydrodipicolinate synthase: P73_2866, P73_0572.
(2S,4S)-4-Hydroxy-2,3,4,5-tetrahydrodipicolinate => 2,3,4,5-Tetrahydrodipicolinate. 2,3,4,5-Tetrahydrodipicolinate + NAD+ + H2O <=> (2S,4S)-4-Hydroxy-2,3,4,5-tetrahydrodipicolinate + NADH + H+ (R04198, EC 1.17.1.8). Catalysed by 4-hydroxy-tetrahydrodipicolinate reductase: P73_0441.
(2S,4S)-4-Hydroxy-2,3,4,5-tetrahydrodipicolinate => 2,3,4,5-Tetrahydrodipicolinate. 2,3,4,5-Tetrahydrodipicolinate + NADP+ + H2O <=> (2S,4S)-4-Hydroxy-2,3,4,5-tetrahydrodipicolinate + NADPH + H+ (R04199, EC 1.17.1.8). Catalysed by 4-hydroxy-tetrahydrodipicolinate reductase: P73_0441.

## Other genes on the map
P73_0518: aspartate-semialdehyde dehydrogenase [K00133; EC 1.2.1.11]
